Arachidonic acid metabolism - Beta vulgaris (sugar beet)
KEGG pathway bvg00590
Organism: Beta vulgaris (sugar beet) (Eukaryotes > Plants > Eudicots > Goosefoot family)
Genes are placed on KEGG's reference pathway by orthology. The organism may not use every step.
Class: Metabolism > Lipid metabolism

Reactions:
Phosphatidylcholine <=> Arachidonate. Phosphatidylcholine + H2O <=> 1-Acyl-sn-glycero-3-phosphocholine + Arachidonate (R01317, EC 3.1.1.4). Catalysed by secretory phospholipase A2: LOC104902369 (104902369); TAG lipase / steryl ester hydrolase / phospholipase A2 / LPA acyltransferase: 104889439.
Prostaglandin H2 <=> Prostaglandin E2 (R02265, EC 5.3.99.3). Catalysed by microsomal prostaglandin-E synthase 2: 104905612.
Prostaglandin E2 => Prostaglandin F2alpha. Prostaglandin F2alpha + NADP+ <=> Prostaglandin E2 + NADPH + H+ (R02581, EC 1.1.1.184, 1.1.1.189). Catalysed by carbonyl reductase 1: 104908343, 104889015, 104898560.
Leukotriene A4 => Leukotriene B4. Leukotriene A4 + H2O <=> Leukotriene B4 (R03057, EC 3.3.2.6). Catalysed by leukotriene-A4 hydrolase: LOC104906079 (104906079).
Leukotriene C4 => Leukotriene D4. Leukotriene C4 + H2O <=> Leukotriene D4 + L-Glutamate (R09875, EC 3.4.19.14). Catalysed by gamma-glutamyltranspeptidase / glutathione hydrolase / leukotriene-C4 hydrolase: LOC104902346 (104902346).
